Vesicle trafficking > endocytic trafficking
Malus domestica, MapMan bin assignment (PLAZA 5.0)

Identifier: 22.4
Parent bin: Vesicle trafficking
Child terms with annotated genes: Vesicle trafficking > endocytic trafficking > ESCRT-mediated sorting (71); Vesicle trafficking > endocytic trafficking > Retromer-mediated protein recycling (19); Vesicle trafficking > endocytic trafficking > ubiquitylated cargo adaptation (18); Vesicle trafficking > endocytic trafficking > endocytic recycling (6); Vesicle trafficking > endocytic trafficking > clathrin-independent machinery (4)

Vesicle trafficking > endocytic trafficking > ESCRT-mediated sorting (71):
MD15G1135100, MD09G1196800, MD10G1161500, MD16G1042100, MD08G1216900, MD00G1032300, MD02G1072100, MD12G1102900, MD03G1123600, MD05G1193900, MD05G1056500, MD05G1324500, MD10G1302300, MD10G1064500, MD03G1123000, MD03G1223500, MD15G1062300, MD00G1179000, MD17G1078700, MD15G1309100, MD02G1086700, MD13G1040800, MD11G1161300, MD10G1056000, MD10G1043300,
MD17G1194200, MD15G1213900, MD05G1262400, MD02G1047800, MD01G1102500, MD08G1020900, MD15G1235100, MD03G1123400, MD12G1098600, MD09G1212300, MD03G1141900, MD11G1221300, MD02G1270800, MD10G1180500, MD02G1073500, MD08G1074600, MD15G1017700, MD16G1044700, MD00G1078400, MD11G1243800, MD15G1009800, MD14G1097000, MD15G1186300, MD08G1009900, MD02G1263600,
MD03G1122800, MD09G1088800, MD03G1294800, MD13G1043900, MD15G1018500, MD17G1178300, MD15G1201900, MD12G1147400, MD02G1121300, MD03G1123300, MD15G1404000, MD04G1038700, MD03G1123100, MD15G1202900, MD03G1205400, MD14G1122700, MD10G1240400, MD13G1002400, MD11G1146600, MD07G1054600, MD00G1152100

Vesicle trafficking > endocytic trafficking > Retromer-mediated protein recycling (19):
MD01G1159500, MD01G1225600, MD02G1126400, MD03G1056600, MD03G1059100, MD03G1104100, MD06G1190100, MD06G1227700, MD07G1228000, MD07G1296100, MD09G1077100, MD11G1058400, MD11G1061300, MD12G1029600, MD14G1029900, MD14G1197000, MD15G1010200, MD15G1242400, MD17G1067500

Vesicle trafficking > endocytic trafficking > ubiquitylated cargo adaptation (18):
- MD01G1236800
- MD04G1169500
- MD05G1008800
- MD05G1196400
- MD06G1217700
- MD07G1309400
- MD08G1116900
- MD10G1007100
- MD10G1007700
- MD12G1183500
- MD13G1031100
- MD13G1157700
- MD14G1227900
- MD15G1096400
- MD15G1138500
- MD16G1033300
- MD16G1093400
- MD16G1158700

Vesicle trafficking > endocytic trafficking > endocytic recycling (6):
- MD05G1354500
- MD11G1210300
- MD05G1355000
- MD10G1329000
- MD03G1194000
- MD03G1203700

Vesicle trafficking > endocytic trafficking > clathrin-independent machinery (4):
MD08G1153100, MD15G1129900, MD15G1130000, MD15G1130100
